L-lysine biosynthesis via AAA pathway in Pseudovirgaria hyperparasitica

Class: Amino-acid biosynthesis. Proteins placed by automatic annotation (unreviewed entries).

Sub-pathway: L-alpha-aminoadipate from 2-oxoglutarate
Step 1 of 5: homocitrate synthase (EC 2.3.3.14). Genes: EJ05DRAFT_455352 (A0A6A6W308)
  acetyl-CoA + 2-oxoglutarate + H2O = (2R)-homocitrate + CoA + H(+) [RHEA:12929]
Step 3 of 5: homoaconitate hydratase (EC 4.2.1.36). Genes: EJ05DRAFT_457430 (A0A6A6VXP2)
  (2R,3S)-homoisocitrate = cis-homoaconitate + H2O [RHEA:15485]

Sub-pathway: L-lysine from L-alpha-aminoadipate (fungal route)
Step 1 of 3: L-2-aminoadipate reductase (EC 1.2.1.95); L-aminoadipate-semialdehyde dehydrogenase (EC 1.2.1.31). Genes: EJ05DRAFT_161478 (A0A6A6VXI7)
  (S)-2-amino-6-oxohexanoate + AMP + diphosphate + NADP(+) = L-2-aminoadipate + NADPH + ATP + H(+) [RHEA:46936]
  (S)-2-amino-6-oxohexanoate + NADP(+) + H2O = L-2-aminoadipate + NADPH + 2 H(+) [RHEA:12304]
  (S)-2-amino-6-oxohexanoate + NAD(+) + H2O = L-2-aminoadipate + NADH + 2 H(+) [RHEA:12308]
Step 3 of 3: saccharopine dehydrogenase (NAD(+), L-lysine-forming) (EC 1.5.1.7). Genes: EJ05DRAFT_189898 (A0A6A6WIN9)
  L-saccharopine + NAD(+) + H2O = L-lysine + 2-oxoglutarate + NADH + H(+) [RHEA:12440]
